Organism: Quercus lobata
Source: MapMan bin assignment (PLAZA 5.0)

Genes assigned to this bin (3):
- IRE (AGC (cAMP-dependent, cGMP-dependent and protein kinase C) kinase family protein)
- LOC115974300 (Protein kinase superfamily protein)
- QL10p031139

MapMan bin: Protein modification > phosphorylation > AGC protein kinase superfamily > protein kinase (MAST)
Identifier: 18.4.6.1
Parent bin: Protein modification > phosphorylation > AGC protein kinase superfamily
